Ethanolamine degradation in Modicisalibacter xianhensis

Class: Amine and polyamine degradation. Proteins placed by automatic annotation (unreviewed entries).

Member: ethanolamine ammonia-lyase (EC 4.3.1.7). Genes: eutB (SAMN04487959_112132, A0A1I3E0P4), eutC (SAMN04487959_112133, A0A1I3E0T8)
  ethanolamine = acetaldehyde + NH4(+) [RHEA:15313]
